Organism: Coffea canephora
Source: MapMan bin assignment (PLAZA 5.0)

Genes assigned to this bin (1):
- Cc10_g14020

MapMan bin: RNA processing > pre-mRNA splicing > U12-type-intron-specific minor spliceosome > U11/U12 small nuclear ribonucleoprotein particle (snRNP) > protein factor (U11/U12-65K)
Identifier: 16.2.4.2.4
Parent bin: RNA processing > pre-mRNA splicing > U12-type-intron-specific minor spliceosome > U11/U12 small nuclear ribonucleoprotein particle (snRNP)
